# Pyruvate metabolism - Kocuria rosea
KEGG pathway krs00620
Organism: Kocuria rosea (Prokaryotes > Bacteria > Actinomycetota > Kocuria)
Derived from the reference map by orthology, which does not show that the pathway is active here.
Class: Metabolism > Carbohydrate metabolism

## Pyruvate oxidation, pyruvate => acetyl-CoA (module M00307, complete in this genome)
Step 1: Pyruvate + Thiamin diphosphate => 2-(alpha-Hydroxyethyl)thiamine diphosphate. Pyruvate + Thiamin diphosphate <=> 2-(alpha-Hydroxyethyl)thiamine diphosphate + CO2 (R00014, EC 1.2.4.1). Catalysed by pyruvate dehydrogenase E1 component: aceE (EQG70_15670), aceE (EQG70_07785).
Step 2: 2-(alpha-Hydroxyethyl)thiamine diphosphate + Enzyme N6-(lipoyl)lysine <=> [Dihydrolipoyllysine-residue acetyltransferase] S-acetyldihydrolipoyllysine + Thiamin diphosphate (R03270, EC 1.2.4.1). Catalysed by pyruvate dehydrogenase E1 component: aceE.
Step 3: [Dihydrolipoyllysine-residue acetyltransferase] S-acetyldihydrolipoyllysine <=> Acetyl-CoA + Enzyme N6-(dihydrolipoyl)lysine. Acetyl-CoA + Enzyme N6-(dihydrolipoyl)lysine <=> CoA + [Dihydrolipoyllysine-residue acetyltransferase] S-acetyldihydrolipoyllysine (R02569, EC 2.3.1.12). Catalysed by pyruvate dehydrogenase E2 component (dihydrolipoyllysine-residue acetyltransferase): sucB (EQG70_11095).
* Alternative to steps 1-3: Pyruvate => Acetyl-CoA. Pyruvate + CoA + NAD+ <=> Acetyl-CoA + CO2 + NADH + H+ (R00209, EC 1.2.1.104). Catalysed by pyruvate dehydrogenase E1 component: aceE; dihydrolipoyl dehydrogenase: lpdA (EQG70_11090); pyruvate dehydrogenase E2 component (dihydrolipoyllysine-residue acetyltransferase): sucB.
Step 4: Enzyme N6-(dihydrolipoyl)lysine <=> Enzyme N6-(lipoyl)lysine. Enzyme N6-(dihydrolipoyl)lysine + NAD+ <=> Enzyme N6-(lipoyl)lysine + NADH + H+ (R07618, EC 1.8.1.4). Catalysed by dihydrolipoyl dehydrogenase: lpdA.

## Phosphate acetyltransferase-acetate kinase pathway, acetyl-CoA => acetate (module M00579, complete in this genome)
Step 1: Acetyl-CoA <=> Acetyl phosphate. Acetyl-CoA + Orthophosphate <=> CoA + Acetyl phosphate (R00230, EC 2.3.1.8). Catalysed by phosphate acetyltransferase: EQG70_02900.
Step 2: Acetyl phosphate <=> Acetate. ATP + Acetate <=> ADP + Acetyl phosphate (R00315, EC 2.7.2.1). Catalysed by acetate kinase: EQG70_02895.

## CAM (Crassulacean acid metabolism), dark (module M00168, complete in this genome)
Step 1: Phosphoenolpyruvate + CO2 => Oxaloacetate. Orthophosphate + Oxaloacetate <=> H2O + Phosphoenolpyruvate + CO2 (R00345, EC 4.1.1.31). Catalysed by phosphoenolpyruvate carboxylase: EQG70_02840.
Step 2: Oxaloacetate <=> (S)-Malate. (S)-Malate + NAD+ <=> Oxaloacetate + NADH + H+ (R00342, EC 1.1.1.37). Catalysed by malate dehydrogenase: EQG70_11050.

## Further reactions
* Pyruvate <=> Phosphoenolpyruvate. ATP + Pyruvate + H2O <=> AMP + Phosphoenolpyruvate + Orthophosphate (R00199, EC 2.7.9.2). Catalysed by pyruvate, water dikinase: EQG70_14560.
* Phosphoenolpyruvate => Pyruvate. ATP + Pyruvate <=> ADP + Phosphoenolpyruvate (R00200, EC 2.7.1.40). Catalysed by pyruvate kinase: EQG70_04210, pyk (EQG70_10745).
* Acetyl phosphate => Acetate. Acetyl phosphate + H2O <=> Acetate + Orthophosphate (R00317, EC 3.6.1.7). Catalysed by acylphosphatase: EQG70_04170.
* Acetate <=> Acetyl adenylate. ATP + Acetate <=> Diphosphate + Acetyl adenylate (R00316, EC 6.2.1.1). Catalysed by acetyl-CoA synthetase: EQG70_14160, EQG70_03585, acs (EQG70_05045).
* Acetyl adenylate <=> Acetyl-CoA. Acetyl adenylate + CoA <=> AMP + Acetyl-CoA (R00236, EC 6.2.1.1). Catalysed by acetyl-CoA synthetase: EQG70_14160, EQG70_03585, acs.
* Acetyl-CoA => Acetoacetyl-CoA. 2 Acetyl-CoA <=> CoA + Acetoacetyl-CoA (R00238, EC 2.3.1.9). Catalysed by acetyl-CoA C-acetyltransferase: EQG70_02135, EQG70_12185, EQG70_03495, EQG70_04855.
* Acetyl-CoA => (S)-Malate. (S)-Malate + CoA <=> Acetyl-CoA + H2O + Glyoxylate (R00472, EC 2.3.3.9). Catalysed by malate synthase: aceB (EQG70_15685), EQG70_05330.
* (S)-Malate <=> Pyruvate. (S)-Malate + NAD+ <=> Pyruvate + CO2 + NADH + H+ (R00214, EC 1.1.1.38). Catalysed by malate dehydrogenase (oxaloacetate-decarboxylating): EQG70_15680, EQG70_00325.
* Pyruvate => Oxaloacetate. ATP + Pyruvate + HCO3- <=> ADP + Orthophosphate + Oxaloacetate (R00344, EC 6.4.1.1). Catalysed by pyruvate carboxylase: EQG70_11340.
* Acetyl-CoA => Malonyl-CoA. ATP + Acetyl-CoA + HCO3- <=> ADP + Orthophosphate + Malonyl-CoA (R00742, EC 6.4.1.2). Catalysed by acetyl-CoA carboxylase, biotin carboxylase subunit: EQG70_16915; acetyl-CoA carboxylase biotin carboxyl carrier protein: EQG70_16910; acetyl-CoA/propionyl-CoA/long-chain acyl-CoA carboxylase, biotin carboxylase, biotin carboxyl carrier protein: EQG70_16355, EQG70_12285.
* Acetyl-CoA => alpha-Isopropylmalate. alpha-Isopropylmalate + CoA <=> Acetyl-CoA + 3-Methyl-2-oxobutanoic acid + H2O (R01213, EC 2.3.3.13). Catalysed by 2-isopropylmalate synthase: leuA (EQG70_09590).
* (R)-Lactate => Pyruvate. (R)-Lactate + Acceptor <=> Pyruvate + Reduced acceptor (R00297, EC 1.1.99.6). Catalysed by D-lactate dehydrogenase: EQG70_04995.
* Phosphoenolpyruvate => Pyruvate. Nucleoside triphosphate + Pyruvate <=> NDP + Phosphoenolpyruvate (R02320, EC 2.7.1.40). Catalysed by pyruvate kinase: EQG70_04210, pyk.
* Oxaloacetate <=> Phosphoenolpyruvate. GTP + Oxaloacetate <=> GDP + Phosphoenolpyruvate + CO2 (R00431, EC 4.1.1.32). Catalysed by phosphoenolpyruvate carboxykinase (GTP): EQG70_03945.
* Oxaloacetate <=> Phosphoenolpyruvate. ITP + Oxaloacetate <=> IDP + Phosphoenolpyruvate + CO2 (R00726, EC 4.1.1.32). Catalysed by phosphoenolpyruvate carboxykinase (GTP): EQG70_03945.
* (S)-Malate <=> Fumarate. (S)-Malate <=> Fumarate + H2O (R01082, EC 4.2.1.2). Catalysed by fumarate hydratase, class II: EQG70_13020.
* (S)-Malate <=> Oxaloacetate. (S)-Malate + FAD <=> Oxaloacetate + FADH2 (R01257, EC 1.1.5.4). Catalysed by malate dehydrogenase (quinone): EQG70_07310.
* (S)-Lactate => Pyruvate. (S)-Lactate + 2 Ferricytochrome c <=> Pyruvate + 2 Ferrocytochrome c + 2 H+ (R00196, EC 1.1.2.3). Catalysed by L-lactate dehydrogenase (cytochrome): EQG70_15355.
* (S)-Lactate <=> Pyruvate. (S)-Lactate + NAD+ <=> Pyruvate + NADH + H+ (R00703, EC 1.1.1.27). Catalysed by L-lactate dehydrogenase: EQG70_05310.
* Ethanol <=> Acetaldehyde. Ethanol + NADP+ <=> Acetaldehyde + NADPH + H+ (R00746, EC 1.1.1.2). Catalysed by alcohol dehydrogenase (NADP+): EQG70_07605, EQG70_04400, EQG70_02330.
* Acetaldehyde <=> Acetate. Acetaldehyde + NAD+ + H2O <=> Acetate + NADH + H+ (R00710, EC 1.2.1.3). Catalysed by aldehyde dehydrogenase (NAD+): EQG70_08090.
* Acetaldehyde <=> Acetate. Acetaldehyde + NADP+ + H2O <=> Acetate + NADPH + H+ (R00711, EC 1.2.1.-). Catalysed by aldehyde dehydrogenase: EQG70_12270.
* Ethanol <=> Acetaldehyde. Ethanol + NAD+ <=> Acetaldehyde + NADH + H+ (R00754, EC 1.1.1.1). Catalysed by alcohol dehydrogenase, propanol-preferring: EQG70_16005, adhP (EQG70_12275).
* (R)-S-Lactoylglutathione => (R)-Lactate. (R)-S-Lactoylglutathione + H2O <=> Glutathione + (R)-Lactate (R01736, EC 3.1.2.6). Catalysed by hydroxyacylglutathione hydrolase: EQG70_15950, EQG70_04065.
* (R)-S-Lactoylglutathione <=> Methylglyoxal. (R)-S-Lactoylglutathione <=> Glutathione + Methylglyoxal (R02530, EC 4.4.1.5). Catalysed by lactoylglutathione lyase: EQG70_17390.

## Compounds on the reference map, across all species
Pyruvate; Acetyl-CoA; Acetate; Oxaloacetate; Succinate; Formate; Thiamin diphosphate; Phosphoenolpyruvate; Malonyl-CoA; Acetaldehyde; Fumarate; (S)-Malate; (S)-Lactate; Acetyl phosphate; (R)-Lactate; Acetoacetyl-CoA; (S)-Lactaldehyde; Ethanol; Methylglyoxal; (R)-Lactaldehyde; (R)-2-Hydroxybutane-1,2,4-tricarboxylate; (R)-2-Ethylmalate; alpha-Isopropylmalate; Acetylenedicarboxylate; (R)-S-Lactoylglutathione; 2-Hydroxyethylenedicarboxylate; 2-(alpha-Hydroxyethyl)thiamine diphosphate; Acetyl adenylate; 2-Propylmalate; Enzyme N6-(lipoyl)lysine; Enzyme N6-(dihydrolipoyl)lysine; [Dihydrolipoyllysine-residue acetyltransferase] S-acetyldihydrolipoyllysine

## Modules complete in this genome
* Phosphate acetyltransferase-acetate kinase pathway, acetyl-CoA => acetate (M00579)
* CAM (Crassulacean acid metabolism), dark (M00168)
* Pyruvate oxidation, pyruvate => acetyl-CoA (M00307)

## Related pathways
* Glycolysis / Gluconeogenesis; Citrate cycle (TCA cycle); Fatty acid biosynthesis; Alanine, aspartate and glutamate metabolism; Glycine, serine and threonine metabolism; Valine, leucine and isoleucine biosynthesis; Lysine biosynthesis; Glyoxylate and dicarboxylate metabolism; Propanoate metabolism; Butanoate metabolism; Nicotinate and nicotinamide metabolism
